Exchange and demand reactions in unclassified Sutterella (metagenomic species pangenome msp_1887)
Subsystem of Gut microbiome atlas model msp_1887, a genome-scale metabolic model of unclassified Sutterella (metagenomic species pangenome msp_1887). It holds 109 reactions.

Boundary reactions, boundary, both ways: Cl-; Cu2+; Mg; Ca2+; H2O; H2; Fe2+; fe3; L-Alanine; L-Arginine; L-Asparagine; L-Aspartate; L-Cysteine; L-Glutamate; L-Glutamine; L-Histidine; L-Isoleucine; L-Leucine; L-Lysine; L-Methionine; L-Phenylalanine; L-Threonine; L-Tryptophan; L-Tyrosine; L-Valine; Glycine; L-Proline; Mn2+; Co2+; Folate; H+; Zn2+; L-Serine.
Boundary reactions, boundary, closed by default: Sulfate; NH3; Nitrite; O2; H2S; Allantoin; BIOT; Cytidine; Cytosine; D-Alanine; Deoxyguanosine; Deoxyinosine; Deoxyuridine; D-Serine; Glycerol; GSH; Guanine; Homocysteine; L-Inositol; Ornithine; PPi; XAN; 5'-Deoxyadenosine; BET; Calomide; Carnosine; Cys-Gly; Glycolaldehyde; Methanol; N-Acetyl-D-glucosamine; PM; Putrescine; Spermidine; Taurine; Thiamin; Adenine; Nicotinamide; 4-Hydroxybenzoate; D-Glutamate; Siroheme; Menaquinone 7; 2-Demethylmenaquinone 8; Menaquinone 8; Ubiquinone-8; ABEE; Nicotinamide ribonucleotide; 1,2-Diacyl-sn-glycerol dioctadecanoyl; H2O2; Sulfite; N2.
Boundary reactions, boundary, leaves the system: Biomass; Formate; Propionate; CO2; Acetate; Succinate; Acetaldehyde; Acetoacetate; Fumarate; indol; Isovaleric acid.
Boundary reactions, boundary, enters the system: Phosphate; D-Glucose; Adenosine; AMP; Deoxyadenosine; D-Ribose; Heme; HYXN; Inosine; Niacin; Pyridoxal; Riboflavin; Uracil; Uridine; PAN.